Ribosome 30S subunit in Candidatus Saccharibacteria bacterium oral taxon 955 PM004

Genome GCA_005697055.1 (Other_Bacteria); 20 of 21 orthologous groups present.

- RpsA, Ribosomal protein S1 (COG0539): FBF33_00755 (QCT39608.1, 355 aa)
- RpsB, Ribosomal protein S2 (COG0052): FBF33_00950 (QCT39647.1, 230 aa)
- RpsC, Ribosomal protein S3 (COG0092): FBF33_02130 (QCT39868.1, 213 aa)
- RpsD, Ribosomal protein S4 or related protein (COG0522): FBF33_02025 (QCT39848.1, 205 aa)
- RpsE, Ribosomal protein S5 (COG0098): FBF33_02070 (QCT39857.1, 207 aa)
- RpsF, Ribosomal protein S6 (COG0360): FBF33_00425 (QCT39557.1, 120 aa)
- RpsG, Ribosomal protein S7 (COG0049): FBF33_02260 (QCT39891.1, 159 aa)
- RpsH, Ribosomal protein S8 (COG0096): FBF33_02090 (QCT39860.1, 133 aa)
- RpsI, Ribosomal protein S9 (COG0103): FBF33_02005 (QCT39844.1, 132 aa)
- RpsJ, Ribosomal protein S10 (COG0051): FBF33_02175 (QCT39876.1, 108 aa)
- RpsK, Ribosomal protein S11 (COG0100): FBF33_02030 (QCT39849.1, 131 aa)
- RpsL, Ribosomal protein S12 (COG0048): FBF33_02265 (QCT39892.1, 137 aa)
- RpsM, Ribosomal protein S13 (COG0099): FBF33_02035 (QCT39850.1, 128 aa)
- RpsN, Ribosomal protein S14 (COG0199): FBF33_02095 (QCT39861.1, 89 aa)
- RpsO, Ribosomal protein S15P/S13E (COG0184): FBF33_00375 (QCT39547.1, 88 aa)
- RpsP, Ribosomal protein S16 (COG0228): FBF33_02760 (QCT39984.1, 119 aa)
- RpsQ, Ribosomal protein S17 (COG0186): FBF33_02115 (QCT39865.1, 94 aa)
- RpsR, Ribosomal protein S18 (COG0238): FBF33_00435 (QCT39559.1, 65 aa)
- RpsS, Ribosomal protein S19 (COG0185): FBF33_02140 (QCT39870.1, 88 aa)
- RpsT, Ribosomal protein S20 (COG0268): FBF33_00355 (QCT39543.1, 115 aa)
Not found in this genome: RpsU (COG0828)
